One subsystem of AGORA2 Clostridiales incertae sedis nov ERR2221283, a genome-scale metabolic model of Clostridiales incertae sedis nov ERR2221283, version 2.01: 20 reactions and 29 genes.

1. (R)-2,3-Dihydroxy-3-methylpentanoate:NADP+ oxidoreductase, EC 1.1.1.86
   (R)-2,3-Dihydroxy-3-methylpentanoate + Nicotinamide adenine dinucleotide phosphate <-> (R)-3-Hydroxy-3-methyl-2-oxopentanoate + proton + Nicotinamide adenine dinucleotide phosphate - reduced  (cytosol)
   Genes: Clostridiales_incertae_sedis_nov_ERR2221283.RAST.CDS.1132
   MetaNetX MNXR83171

2. dihydroxy-acid dehydratase (2,3-dihydroxy-3-methylbutanoate), EC 4.2.1.9
   (R)-2,3-Dihydroxy-3-methylbutanoate -> 3-methyl-2-oxobutanoate + Water  (cytosol)
   Genes: Clostridiales_incertae_sedis_nov_ERR2221283.RAST.CDS.1131
   MetaNetX MNXR68691

3. 3-methyl-2-oxobutanoate synthase, EC 2.3.3.13, 4.1.3.12
   3-Carboxy-3-hydroxy-4-methylpentanoate + Coenzyme A + proton <-> 3-methyl-2-oxobutanoate + Acetyl-CoA + Water  (cytosol)
   Genes: Clostridiales_incertae_sedis_nov_ERR2221283.RAST.CDS.3685
   MetaNetX MNXR3135

4. Valine Transaminase, EC 2.6.1.42, 2.6.1.6
   2-Oxoglutarate + L-valine <-> 3-methyl-2-oxobutanoate + L-glutamate  (cytosol)
   Genes: Clostridiales_incertae_sedis_nov_ERR2221283.RAST.CDS.306 or Clostridiales_incertae_sedis_nov_ERR2221283.RAST.CDS.3687 or Clostridiales_incertae_sedis_nov_ERR2221283.RAST.CDS.2553
   KEGG R01214; MetaNetX MNXR96230

5. Isoleucine Transaminase, EC 2.6.1.42
   2-Oxoglutarate + L-isoleucine <-> 3-methyl-2-oxopentanoate + L-glutamate  (cytosol)
   Genes: Clostridiales_incertae_sedis_nov_ERR2221283.RAST.CDS.306 or Clostridiales_incertae_sedis_nov_ERR2221283.RAST.CDS.3687 or Clostridiales_incertae_sedis_nov_ERR2221283.RAST.CDS.2553
   Rhea 24804; KEGG R02199; MetaNetX MNXR96228

6. Leucine Transaminase, EC 2.6.1.42, 2.6.1.6, 2.6.1.67
   2-Oxoglutarate + L-leucine <-> 4-methyl-2-oxopentanoate + L-glutamate  (cytosol)
   Genes: Clostridiales_incertae_sedis_nov_ERR2221283.RAST.CDS.306 or Clostridiales_incertae_sedis_nov_ERR2221283.RAST.CDS.2553 or Clostridiales_incertae_sedis_nov_ERR2221283.RAST.CDS.3687
   Rhea 18324; KEGG R01090; MetaNetX MNXR96229

7. Dihydroxy-acid dehydratase (2,3-dihydroxy-3-methylpentanoate), EC 4.2.1.9
   (R)-2,3-Dihydroxy-3-methylpentanoate -> 3-methyl-2-oxopentanoate + Water  (cytosol)
   Genes: Clostridiales_incertae_sedis_nov_ERR2221283.RAST.CDS.1131
   MetaNetX MNXR79704

8. 3 hydroxyisobutyrate dehydrogenase, EC 1.1.1.31
   3-hydroxy-2-methylpropanoate + Nicotinamide adenine dinucleotide -> 2-methyl-3-oxopropanoate + proton + Nicotinamide adenine dinucleotide - reduced  (cytosol)
   Genes: Clostridiales_incertae_sedis_nov_ERR2221283.RAST.CDS.2108 or Clostridiales_incertae_sedis_nov_ERR2221283.RAST.CDS.1992 or Clostridiales_incertae_sedis_nov_ERR2221283.RAST.CDS.1181
   MetaNetX MNXR2960

9. (2R,3S)-3-methylmalate:NAD+ oxidoreductase
   D-erythro-3-Methylmalate + Nicotinamide adenine dinucleotide -> 2-Oxobutanoate + Carbon dioxide + Nicotinamide adenine dinucleotide - reduced  (cytosol)
   Genes: Clostridiales_incertae_sedis_nov_ERR2221283.RAST.CDS.3682

10. (S)-2-Aceto-2-hydroxybutanoate pyruvate-lyase (carboxylating), EC 2.2.1.6
   2-Oxobutanoate + Hydroxy ethyl Thiamin diphosphate <-> (S)-2-Aceto-2-hydroxybutanoate + Thiamine diphosphate  (cytosol)
   Genes: (Clostridiales_incertae_sedis_nov_ERR2221283.RAST.CDS.1133 or Clostridiales_incertae_sedis_nov_ERR2221283.RAST.CDS.2146) and (Clostridiales_incertae_sedis_nov_ERR2221283.RAST.CDS.2147 or Clostridiales_incertae_sedis_nov_ERR2221283.RAST.CDS.1134)
   MetaNetX MNXR79679

11. pyruvatethiamin diphosphate acetaldehydetransferase, EC 2.2.1.6
   proton + Pyruvate + Thiamine diphosphate -> Carbon dioxide + Hydroxy ethyl Thiamin diphosphate  (cytosol)
   Genes: ((Clostridiales_incertae_sedis_nov_ERR2221283.RAST.CDS.1134 or Clostridiales_incertae_sedis_nov_ERR2221283.RAST.CDS.2147) and (Clostridiales_incertae_sedis_nov_ERR2221283.RAST.CDS.2146 or Clostridiales_incertae_sedis_nov_ERR2221283.RAST.CDS.1133)) or (Clostridiales_incertae_sedis_nov_ERR2221283.RAST.CDS.1907 or Clostridiales_incertae_sedis_nov_ERR2221283.RAST.CDS.110 or Clostridiales_incertae_sedis_nov_ERR2221283.RAST.CDS.158)
   MetaNetX MNXR73600

12. Lipoamide synthase, EC 1.2.4.1
   S-Acetyldihydrolipoamide + Thiamine diphosphate -> Hydroxy ethyl Thiamin diphosphate + lipoamide  (cytosol)
   Genes: Clostridiales_incertae_sedis_nov_ERR2221283.RAST.CDS.158 or Clostridiales_incertae_sedis_nov_ERR2221283.RAST.CDS.1907 or Clostridiales_incertae_sedis_nov_ERR2221283.RAST.CDS.110
   MetaNetX MNXR79609

13. 3-isopropylmalate dehydrogenase (EC 1.1.1.85)
   3-Carboxy-2-hydroxy-4-methylpentanoate + Nicotinamide adenine dinucleotide <-> 3-Carboxy-4-methyl-2-oxopentanoate + proton + Nicotinamide adenine dinucleotide - reduced  (cytosol)
   Genes: Clostridiales_incertae_sedis_nov_ERR2221283.RAST.CDS.3682
   MetaNetX MNXR3132

14. 3-isopropylmalate dehydratase, EC 4.2.1.33
   3-Carboxy-2-hydroxy-4-methylpentanoate <-> 2-Isopropylmaleate + Water  (cytosol)
   Genes: (Clostridiales_incertae_sedis_nov_ERR2221283.RAST.CDS.1108 or Clostridiales_incertae_sedis_nov_ERR2221283.RAST.CDS.3683) or ((Clostridiales_incertae_sedis_nov_ERR2221283.RAST.CDS.3683 or Clostridiales_incertae_sedis_nov_ERR2221283.RAST.CDS.1108) and (Clostridiales_incertae_sedis_nov_ERR2221283.RAST.CDS.3684 or Clostridiales_incertae_sedis_nov_ERR2221283.RAST.CDS.1107)) or (Clostridiales_incertae_sedis_nov_ERR2221283.RAST.CDS.1107 or Clostridiales_incertae_sedis_nov_ERR2221283.RAST.CDS.3684)
   MetaNetX MNXR3134

15. 2-isopropylmalate hydratase, EC 4.2.1.33
   2-Isopropylmaleate + Water <-> 3-Carboxy-3-hydroxy-4-methylpentanoate  (cytosol)
   Genes: (Clostridiales_incertae_sedis_nov_ERR2221283.RAST.CDS.3683 or Clostridiales_incertae_sedis_nov_ERR2221283.RAST.CDS.1108) or ((Clostridiales_incertae_sedis_nov_ERR2221283.RAST.CDS.1108 or Clostridiales_incertae_sedis_nov_ERR2221283.RAST.CDS.3683) and (Clostridiales_incertae_sedis_nov_ERR2221283.RAST.CDS.1107 or Clostridiales_incertae_sedis_nov_ERR2221283.RAST.CDS.3684)) or (Clostridiales_incertae_sedis_nov_ERR2221283.RAST.CDS.3684 or Clostridiales_incertae_sedis_nov_ERR2221283.RAST.CDS.1107)
   MetaNetX MNXR3133

16. ketol-acid reductoisomerase (2,3-dihydroxy-3-methylbutanoate), EC 1.1.1.86
   (R)-2,3-Dihydroxy-3-methylbutanoate + Nicotinamide adenine dinucleotide phosphate <-> (S)-2-Acetolactate + proton + Nicotinamide adenine dinucleotide phosphate - reduced  (cytosol)
   Genes: Clostridiales_incertae_sedis_nov_ERR2221283.RAST.CDS.1132
   MetaNetX MNXR69294

17. ketol-acid reductoisomerase (2,3-dihydroxy-3-methylbutanoate), EC 1.1.1.86
   (R)-2,3-Dihydroxy-3-methylbutanoate + Nicotinamide adenine dinucleotide phosphate <-> 2-Oxo-3-hydroxyisovalerate + proton + Nicotinamide adenine dinucleotide phosphate - reduced  (cytosol)
   Genes: Clostridiales_incertae_sedis_nov_ERR2221283.RAST.CDS.1132
   MetaNetX MNXR74267

18. 2-Methylacetyl-CoA thiolase, EC 2.3.1.16
   2-methylacetoacetyl-CoA(4-) + Coenzyme A -> Acetyl-CoA + Propanoyl-CoA  (cytosol)
   Genes: Clostridiales_incertae_sedis_nov_ERR2221283.RAST.CDS.235 or Clostridiales_incertae_sedis_nov_ERR2221283.RAST.CDS.3706 or Clostridiales_incertae_sedis_nov_ERR2221283.RAST.CDS.1991
   MetaNetX MNXR342

19. methylmalonate-semialdehyde dehydrogenase (propanol), EC 1.2.1.27
   Coenzyme A + Nicotinamide adenine dinucleotide + Propanal -> proton + Nicotinamide adenine dinucleotide - reduced + Propanoyl-CoA  (cytosol)
   Genes: Clostridiales_incertae_sedis_nov_ERR2221283.RAST.CDS.1561
   MetaNetX MNXR3606

20. 3-oxoacid CoA-transferase (Succinyl-CoA: acetoacetate), EC 2.8.3.5
   Acetoacetate + Succinyl-CoA -> Acetoacetyl-CoA + Succinate  (cytosol)
   Genes: (Clostridiales_incertae_sedis_nov_ERR2221283.RAST.CDS.3066 or Clostridiales_incertae_sedis_nov_ERR2221283.RAST.CDS.154) and (Clostridiales_incertae_sedis_nov_ERR2221283.RAST.CDS.2997 or Clostridiales_incertae_sedis_nov_ERR2221283.RAST.CDS.2109)

Genes: Clostridiales_incertae_sedis_nov_ERR2221283.RAST.CDS.1132, Clostridiales_incertae_sedis_nov_ERR2221283.RAST.CDS.3685, Clostridiales_incertae_sedis_nov_ERR2221283.RAST.CDS.1133, Clostridiales_incertae_sedis_nov_ERR2221283.RAST.CDS.2146, Clostridiales_incertae_sedis_nov_ERR2221283.RAST.CDS.2147, Clostridiales_incertae_sedis_nov_ERR2221283.RAST.CDS.1134, Clostridiales_incertae_sedis_nov_ERR2221283.RAST.CDS.1907, Clostridiales_incertae_sedis_nov_ERR2221283.RAST.CDS.110, Clostridiales_incertae_sedis_nov_ERR2221283.RAST.CDS.158, Clostridiales_incertae_sedis_nov_ERR2221283.RAST.CDS.1131, Clostridiales_incertae_sedis_nov_ERR2221283.RAST.CDS.2108, Clostridiales_incertae_sedis_nov_ERR2221283.RAST.CDS.1992, Clostridiales_incertae_sedis_nov_ERR2221283.RAST.CDS.1181, Clostridiales_incertae_sedis_nov_ERR2221283.RAST.CDS.306, Clostridiales_incertae_sedis_nov_ERR2221283.RAST.CDS.3687, Clostridiales_incertae_sedis_nov_ERR2221283.RAST.CDS.2553, Clostridiales_incertae_sedis_nov_ERR2221283.RAST.CDS.3682, Clostridiales_incertae_sedis_nov_ERR2221283.RAST.CDS.1108, Clostridiales_incertae_sedis_nov_ERR2221283.RAST.CDS.3683, Clostridiales_incertae_sedis_nov_ERR2221283.RAST.CDS.3684, Clostridiales_incertae_sedis_nov_ERR2221283.RAST.CDS.1107, Clostridiales_incertae_sedis_nov_ERR2221283.RAST.CDS.235, Clostridiales_incertae_sedis_nov_ERR2221283.RAST.CDS.3706, Clostridiales_incertae_sedis_nov_ERR2221283.RAST.CDS.1991, Clostridiales_incertae_sedis_nov_ERR2221283.RAST.CDS.1561, Clostridiales_incertae_sedis_nov_ERR2221283.RAST.CDS.3066, Clostridiales_incertae_sedis_nov_ERR2221283.RAST.CDS.154, Clostridiales_incertae_sedis_nov_ERR2221283.RAST.CDS.2997, Clostridiales_incertae_sedis_nov_ERR2221283.RAST.CDS.2109

Subsystem: Valine, leucine, and isoleucine metabolism